# Nutrient uptake > nitrogen assimilation > systemic nitrogen signalling

Organism: Ananas comosus
Source: MapMan bin assignment (PLAZA 5.0)

Nutrient uptake > nitrogen assimilation > systemic nitrogen signalling > signalling polypeptide (CEP) (2):
- Aco009533
- Aco001295

Nutrient uptake > nitrogen assimilation > systemic nitrogen signalling > CEP-receptor kinase (CEPR) (3):
Aco003345, Aco004805, Aco004994

Identifier: 25.1.1
Parent bin: Nutrient uptake > nitrogen assimilation
Child terms with annotated genes: Nutrient uptake > nitrogen assimilation > systemic nitrogen signalling > signalling polypeptide (CEP) (2); Nutrient uptake > nitrogen assimilation > systemic nitrogen signalling > CEP-receptor kinase (CEPR) (3)
